Thiamine biosynthesis in Calothrix PCC 7507

Genome GCF_000316575.1 (Cyanobacteriota); 7 of 11 orthologous groups present.

- ThiC, 4-amino-2-methyl-5-hydroxymethylpyrimidine (HMP) synthase ThiC (COG0422; EC 4.1.99.17): CAL7507_RS26100 (WP_015131488.1, 457 aa)
  5-amino-1-(5-phospho-beta-D-ribosyl)imidazole + S-adenosyl-L-methionine = 4-amino-2-methyl-5-(phosphooxymethyl)pyrimidine + CO + 5'-deoxyadenosine + formate + L-methionine + 3 H(+)
- ThiD, Hydroxymethylpyrimidine/phosphomethylpyrimidine kinase (COG0351; EC 2.7.1.49;EC 2.7.4.7): CAL7507_RS26190 (WP_015131505.1, 275 aa)
  4-amino-5-hydroxymethyl-2-methylpyrimidine + ATP = 4-amino-2-methyl-5-(phosphooxymethyl)pyrimidine + ADP + H(+); 4-amino-2-methyl-5-(phosphooxymethyl)pyrimidine + ATP = 4-amino-2-methyl-5-(diphosphooxymethyl)pyrimidine + ADP
- ThiS, Sulfur carrier protein ThiS (COG2104): CAL7507_RS06185 (WP_015127591.1, 70 aa)
- ThiE, Thiamine monophosphate synthase (COG0352; EC 2.5.1.3): CAL7507_RS06190 (WP_015127592.1, 367 aa)
  (1) 2-[(2R,5Z)-2-carboxy-4-methylthiazol-5(2H)-ylidene]ethyl phosphate + 4-amino-2-methyl-5-(diphosphooxymethyl)pyrimidine + 2 H(+) = thiamine phosphate + CO2 + diphosphate. (2) 2-(2-carboxy-4-methylthiazol-5-yl)ethyl phosphate + 4-amino-2-methyl-5-(diphosphooxymethyl)pyrimidine + 2 H(+) = thiamine phosphate + CO2 + diphosphate. (3) 4-methyl-5-(2-phosphooxyethyl)-thiazole + 4-amino-2-methyl-5-(diphosphooxymethyl)pyrimidine + H(+) = thiamine phosphate + diphosphate
- ThiG, Thiazole synthase ThiGH, ThiG subunit (COG2022; EC 2.8.1.10): CAL7507_RS33575 (WP_015128669.1, 678 aa)
  [ThiS sulfur-carrier protein]-C-terminal-Gly-aminoethanethioate + 2-iminoacetate + 1-deoxy-D-xylulose 5-phosphate = [ThiS sulfur-carrier protein]-C-terminal Gly-Gly + 2-[(2R,5Z)-2-carboxy-4-methylthiazol-5(2H)-ylidene]ethyl phosphate + 2 H2O + H(+)
- ThiH, 2-iminoacetate synthase ThiH (COG1060; EC 4.1.99.19): CAL7507_RS09760 (WP_015128296.1, 389 aa), CAL7507_RS14765 (WP_015129277.1, 346 aa)
  L-tyrosine + S-adenosyl-L-methionine + NADPH = 2-iminoacetate + 4-methylphenol + 5'-deoxyadenosine + L-methionine + NADP(+)
- ThiL, Thiamine monophosphate kinase (COG0611; EC 2.7.4.16): CAL7507_RS00190 (WP_015126380.1, 335 aa)
  thiamine phosphate + ATP = thiamine diphosphate + ADP
Not found in this genome: ThiI (COG0301), ThiM (COG2145), ThiN (COG1564), ThiR (COG1992)
